Organism: Tarenaya hassleriana
Source: MapMan bin assignment (PLAZA 5.0)

Genes assigned to this bin (2):
- THA.LOC104806871
- THA.LOC104799791

MapMan bin: Amino acid metabolism > biosynthesis > glutamate family > glutamate-derived amino acids > arginine > argininosuccinate lyase
Identifier: 4.1.1.1.2.4
Parent bin: Amino acid metabolism > biosynthesis > glutamate family > glutamate-derived amino acids > arginine
